Protoheme biosynthesis in Rarobacter incanus

Class: Porphyrin-containing compound metabolism. Proteins placed by automatic annotation (unreviewed entries).

Member: coproporphyrin ferrochelatase (EC 4.99.1.9). Genes: cpfC (FB389_1240, A0A542SQT6)
  Fe-coproporphyrin III + 2 H(+) = coproporphyrin III + Fe(2+) [RHEA:49572]
